Photosynthesis > photophosphorylation > photosystem II > assembly > HCF244-OHP assembly factor complex > component OHP1
Trochodendron aralioides, MapMan bin assignment (PLAZA 5.0)

Identifier: 1.1.1.3.7.2
Parent bin: Photosynthesis > photophosphorylation > photosystem II > assembly > HCF244-OHP assembly factor complex

Genes assigned to this bin (3):
- TAR369G0629
- TAR633G1228
- TAR633G1058
